MapMan bin: protein > synthesis > ribosomal protein > eukaryotic > 60S subunit > L3
Species: Eucalyptus grandis
Database: MapMan bin assignment (MapMan 3, Phytozome 201)
Identifier: 29.2.1.2.2.3
Parent bin: protein > synthesis > ribosomal protein > eukaryotic > 60S subunit

Genes assigned to this bin (3):
- LOC104420002 (60S ribosomal protein L3)
- LOC104449590 (60S ribosomal protein L3)
- LOC104450838 (60S ribosomal protein L3)
